# RNA processing > ribonuclease activities > protein-only ribonuclease (RNase P)

Organism: Asparagus officinalis
Source: MapMan bin assignment (PLAZA 5.0)

Genes assigned to this bin (3):
- evm.TU.AsparagusV1_01.1544.V1.1
- evm.TU.AsparagusV1_02.835.V1.1
- evm.TU.AsparagusV1_10.561.V1.1

Identifier: 16.6.2
Parent bin: RNA processing > ribonuclease activities
